Spermidine biosynthesis in Gordonia rhizosphera NBRC 16068

Class: Amine and polyamine biosynthesis. Proteins placed by automatic annotation (unreviewed entries).

Sub-pathway: spermidine from putrescine
Step 1 of 1: spermidine synthase (EC 2.5.1.16). Genes: speE (GORHZ_046_01350, K6UZN7)
  S-adenosyl 3-(methylsulfanyl)propylamine + putrescine = S-methyl-5'-thioadenosine + spermidine + H(+) [RHEA:12721]
